Organism: Thermosulfurimonas marina. Proteins placed by automatic annotation (unreviewed entries).

Other members. Genes: FVE67_06090 (A0A6H1WTA0)

Pathway: purine nucleoside salvage (purine metabolism) in Thermosulfurimonas marina.
